CTP biosynthesis via de novo pathway in Rodentibacter trehalosifermentans

Class: Pyrimidine metabolism. Proteins placed by automatic annotation (unreviewed entries).

Sub-pathway: UDP from UMP (UMPK route)
Step 1 of 1: UMP kinase (EC 2.7.4.22). Genes: pyrH (BKK52_03770, A0A1V3J2M3)
  UMP + ATP = UDP + ADP [RHEA:24400]

Sub-pathway: CTP from UDP
Step 2 of 2: CTP synthase (glutamine hydrolyzing) (EC 6.3.4.2). Genes: pyrG (BKK52_06280, A0A1V3J0B8)
  UTP + L-glutamine + ATP + H2O = CTP + L-glutamate + ADP + phosphate + 2 H(+) [RHEA:26426]
  L-glutamine + H2O = L-glutamate + NH4(+) [RHEA:15889]
  UTP + NH4(+) + ATP = CTP + ADP + phosphate + 2 H(+) [RHEA:16597]
